Organism: Dicrurus megarhynchus. Proteins placed by automatic annotation (unreviewed entries).

Sub-pathway: CTP from UDP
Step 2 of 2: CTP synthase (glutamine hydrolyzing) (EC 6.3.4.2). Genes: Ctps2 (DICMEG_R03691, A0A7K9ZPY3), Ctps1 (DICMEG_R10132, A0A7K9ZTR4)
  UTP + L-glutamine + ATP + H2O = CTP + L-glutamate + ADP + phosphate + 2 H(+) [RHEA:26426]

Pathway: CTP biosynthesis via de novo pathway (pyrimidine metabolism) in Dicrurus megarhynchus.
